Chondroitin sulfate biosynthesis in Gracilariopsis chorda

Class: Glycan metabolism. Proteins placed by automatic annotation (unreviewed entries).

Member: protein xylosyltransferase (EC 2.4.2.26). Genes: BWQ96_06004 (A0A2V3IQ85)
  L-seryl-[protein] + UDP-alpha-D-xylose = 3-O-(beta-D-xylosyl)-L-seryl-[protein] + UDP + H(+) [RHEA:50192]
